Glycerophospholipid metabolism in Candidatus Galacturonatibacter soehngenii

Class: Membrane lipid metabolism. Proteins placed by automatic annotation (unreviewed entries).

Member: glycerol-3-phosphate dehydrogenase [NAD(P)(+)] (EC 1.1.1.94); glycerol-3-phosphate dehydrogenase (NAD(+)) (EC 1.1.1.8). Genes: gpsA (F7O84_06375, A0A7V7UD08)
  sn-glycerol 3-phosphate + NAD(+) = dihydroxyacetone phosphate + NADH + H(+) [RHEA:11092]
  sn-glycerol 3-phosphate + NADP(+) = dihydroxyacetone phosphate + NADPH + H(+) [RHEA:11096]
